MapMan bin: Protein homeostasis > proteolysis > serine-type peptidase activities > S1-class protease (Deg)
Species: Lonicera japonica
Database: MapMan bin assignment (PLAZA 5.0)
Identifier: 19.4.2.3
Parent bin: Protein homeostasis > proteolysis > serine-type peptidase activities

Genes assigned to this bin (12):
- Lj9A451G97
- Lju50A16G16
- Lj7A592T40
- Lj2A320T43
- Lju41A18T45
- Lj2C435G10
- Lj5A436G22
- Lj7A412T33
- Lj2A1185G18
- Lj9A119G25
- Lju50A16G14
- Lj2C290G9
